Organism: Mucilaginibacter ginsenosidivorax. Proteins placed by automatic annotation (unreviewed entries).

Sub-pathway: chorismate from D-erythrose 4-phosphate and phosphoenolpyruvate
Step 3 of 7: 3-dehydroquinate dehydratase (EC 4.2.1.10). Genes: aroQ (FSB76_31570, A0A5B8WBS0)
  3-dehydroquinate = 3-dehydroshikimate + H2O [RHEA:21096]
Step 5 of 7: shikimate kinase (EC 2.7.1.71). Genes: aroK (FSB76_11245, A0A5B8W0W3)
  shikimate + ATP = 3-phosphoshikimate + ADP + H(+) [RHEA:13121]
Step 6 of 7: 3-phosphoshikimate 1-carboxyvinyltransferase (EC 2.5.1.19). Genes: aroA (FSB76_29760, A0A5B8W8C3)
  3-phosphoshikimate + phosphoenolpyruvate = 5-O-(1-carboxyvinyl)-3-phosphoshikimate + phosphate [RHEA:21256]
Step 7 of 7: chorismate synthase (EC 4.2.3.5). Genes: aroC (FSB76_29755, A0A5B8W7E6)
  5-O-(1-carboxyvinyl)-3-phosphoshikimate = chorismate + phosphate [RHEA:21020]

Pathway: chorismate biosynthesis (metabolic intermediate biosynthesis) in Mucilaginibacter ginsenosidivorax.
